Peptidoglycan biosynthesis in Lentzea xinjiangensis

Class: Cell wall biogenesis. Proteins placed by automatic annotation (unreviewed entries).

Member: D-alanine--D-alanine ligase (EC 6.3.2.4). Genes: ddl (SAMN05216188_101195, A0A1H8ZXJ4), ddl (SAMN05216188_112169, A0A1H9Q099)
  2 D-alanine + ATP = D-alanyl-D-alanine + ADP + phosphate + H(+) [RHEA:11224]
Member: UDP-N-acetylmuramate dehydrogenase (EC 1.3.1.98). Genes: murB (SAMN05216188_101599, A0A1H9AZY0)
  UDP-N-acetyl-alpha-D-muramate + NADP(+) = UDP-N-acetyl-3-O-(1-carboxyvinyl)-alpha-D-glucosamine + NADPH + H(+) [RHEA:12248]
Member: glutamate racemase (EC 5.1.1.3). Genes: murI (SAMN05216188_122121, A0A1H9USF1)
  L-glutamate = D-glutamate [RHEA:12813]
Member: UDP-N-acetylmuramoyl-L-alanine--D-glutamate ligase (EC 6.3.2.9). Genes: murD (SAMN05216188_103336, A0A1H9GRE8)
  UDP-N-acetyl-alpha-D-muramoyl-L-alanine + D-glutamate + ATP = UDP-N-acetyl-alpha-D-muramoyl-L-alanyl-D-glutamate + ADP + phosphate + H(+) [RHEA:16429]
Member: UDP-N-acetylglucosamine 1-carboxyvinyltransferase (EC 2.5.1.7). Genes: murA (SAMN05216188_1096, A0A1H9ME50)
  phosphoenolpyruvate + UDP-N-acetyl-alpha-D-glucosamine = UDP-N-acetyl-3-O-(1-carboxyvinyl)-alpha-D-glucosamine + phosphate [RHEA:18681]
Member: UDP-N-acetylmuramate--L-alanine ligase (EC 6.3.2.8). Genes: murC (SAMN05216188_103333, A0A1H9GRF4)
  UDP-N-acetyl-alpha-D-muramate + L-alanine + ATP = UDP-N-acetyl-alpha-D-muramoyl-L-alanine + ADP + phosphate + H(+) [RHEA:23372]
Member: UDP-N-acetylmuramoyl-L-alanyl-D-glutamate--2,6-diaminopimelate ligase (EC 6.3.2.13). Genes: murE (SAMN05216188_103339, A0A1H9GRY0)
  UDP-N-acetyl-alpha-D-muramoyl-L-alanyl-D-glutamate + meso-2,6-diaminopimelate + ATP = UDP-N-acetyl-alpha-D-muramoyl-L-alanyl-gamma-D-glutamyl-meso-2,6-diaminopimelate + ADP + phosphate + H(+) [RHEA:23676]
Member: UDP-N-acetylmuramoyl-tripeptide--D-alanyl-D-alanine ligase (EC 6.3.2.10). Genes: murF (SAMN05216188_103338, A0A1H9GRK7)
  D-alanyl-D-alanine + UDP-N-acetyl-alpha-D-muramoyl-L-alanyl-gamma-D-glutamyl-meso-2,6-diaminopimelate + ATP = UDP-N-acetyl-alpha-D-muramoyl-L-alanyl-gamma-D-glutamyl-meso-2,6-diaminopimeloyl-D-alanyl-D-alanine + ADP + phosphate + H(+) [RHEA:28374]
Member: phospho-N-acetylmuramoyl-pentapeptide-transferase (EC 2.7.8.13). Genes: mraY (SAMN05216188_103337, A0A1H9GRG8)
  UDP-N-acetyl-alpha-D-muramoyl-L-alanyl-gamma-D-glutamyl-meso-2,6-diaminopimeloyl-D-alanyl-D-alanine + di-trans,octa-cis-undecaprenyl phosphate = di-trans,octa-cis-undecaprenyl diphospho-N-acetyl-alpha-D-muramoyl-L-alanyl-D-glutamyl-meso-2,6-diaminopimeloyl-D-alanyl-D-alanine + UMP [RHEA:28386]
Member: undecaprenyldiphospho-muramoylpentapeptide beta-N-acetylglucosaminyltransferase (EC 2.4.1.227). Genes: murG (SAMN05216188_103334, A0A1H9GR58)
  di-trans,octa-cis-undecaprenyl diphospho-N-acetyl-alpha-D-muramoyl-L-alanyl-D-glutamyl-meso-2,6-diaminopimeloyl-D-alanyl-D-alanine + UDP-N-acetyl-alpha-D-glucosamine = di-trans,octa-cis-undecaprenyl diphospho-[N-acetyl-alpha-D-glucosaminyl-(1->4)]-N-acetyl-alpha-D-muramoyl-L-alanyl-D-glutamyl-meso-2,6-diaminopimeloyl-D-alanyl-D-alanine + UDP + H(+) [RHEA:31227]
Member: lipid II isoglutaminyl synthase (glutamine-hydrolyzing) (EC 6.3.5.13); glutaminase (EC 3.5.1.2). Genes: gatD (SAMN05216188_122142, A0A1H9UTR7)
  beta-D-GlcNAc-(1->4)-Mur2Ac(oyl-L-Ala-gamma-D-Glu-L-Lys-D-Ala-D-Ala)-di-trans,octa-cis-undecaprenyl diphosphate + L-glutamine + ATP + H2O = beta-D-GlcNAc-(1->4)-Mur2Ac(oyl-L-Ala-D-isoglutaminyl-L-Lys-D-Ala-D-Ala)-di-trans,octa-cis-undecaprenyl diphosphate + L-glutamate + ADP + phosphate + H(+) [RHEA:57928]
  L-glutamine + H2O = L-glutamate + NH4(+) [RHEA:15889]
Member: lipid II isoglutaminyl synthase (glutamine-hydrolyzing) (EC 6.3.5.13). Genes: murT (SAMN05216188_122143, A0A1H9UUT8)
  beta-D-GlcNAc-(1->4)-Mur2Ac(oyl-L-Ala-gamma-D-Glu-L-Lys-D-Ala-D-Ala)-di-trans,octa-cis-undecaprenyl diphosphate + L-glutamine + ATP + H2O = beta-D-GlcNAc-(1->4)-Mur2Ac(oyl-L-Ala-D-isoglutaminyl-L-Lys-D-Ala-D-Ala)-di-trans,octa-cis-undecaprenyl diphosphate + L-glutamate + ADP + phosphate + H(+) [RHEA:57928]
  beta-D-GlcNAc-(1->4)-Mur2Ac(oyl-L-Ala-gamma-D-Glu-L-Lys-D-Ala-D-Ala)-di-trans,octa-cis-undecaprenyl diphosphate + ATP = beta-D-GlcNAc-(1->4)-Mur2Ac(oyl-L-Ala-gamma-D-O-P-Glu-L-Lys-D-Ala-D-Ala)-di-trans,octa-cis-undecaprenyl diphosphate + ADP [RHEA:59488]
  beta-D-GlcNAc-(1->4)-Mur2Ac(oyl-L-Ala-gamma-D-O-P-Glu-L-Lys-D-Ala-D-Ala)-di-trans,octa-cis-undecaprenyl diphosphate + NH4(+) = beta-D-GlcNAc-(1->4)-Mur2Ac(oyl-L-Ala-D-isoglutaminyl-L-Lys-D-Ala-D-Ala)-di-trans,octa-cis-undecaprenyl diphosphate + phosphate + H(+) [RHEA:57932]
Other members. Genes: SAMN05216188_101558 (A0A1H9AW66), SAMN05216188_101602 (A0A1H9B079), SAMN05216188_102261 (A0A1H9DS31), SAMN05216188_102260 (A0A1H9DS71), SAMN05216188_12580 (A0A1H9VCA6)
